# Glycerophospholipid metabolism - Spironucleus salmonicida
KEGG pathway ssao00564
Organism: Spironucleus salmonicida (Eukaryotes > Protists > Metamonada > Diplomonads)
The steps and any description are KEGG's general ones. This genome's genes are matched to them by orthology.
Only part of this genome's gene assignments is listed here.
Class: Metabolism > Lipid metabolism

## Phosphatidylethanolamine (PE) biosynthesis, PA => PS => PE (module M00093, partly present)
(1) Phosphatidate => CDP-diacylglycerol. Reaction R01799.
(2) CDP-diacylglycerol => Phosphatidylserine. CDP-diacylglycerol + L-Serine <=> CMP + Phosphatidylserine (R01800, EC 2.7.8.8). Catalysed by CDP-diacylglycerol---serine O-phosphatidyltransferase: SS50377_28225 (94302248).
(3) Phosphatidylserine => Phosphatidylethanolamine. Phosphatidylserine <=> Phosphatidylethanolamine + CO2 (R02055, EC 4.1.1.65). Catalysed by phosphatidylserine decarboxylase: SS50377_23405 (94297428).

## Further reactions
1-Acyl-sn-glycero-3-phosphocholine => Phosphatidylcholine. Acyl-CoA + 1-Acyl-sn-glycero-3-phosphocholine <=> CoA + Phosphatidylcholine (R01318, EC 2.3.1.23). Catalysed by lysophosphatidylcholine acyltransferase / lyso-PAF acetyltransferase: SS50377_23159 (94297182).
CDP-diacylglycerol => Phosphatidylglycerophosphate. CDP-diacylglycerol + sn-Glycerol 3-phosphate <=> CMP + Phosphatidylglycerophosphate (R01801, EC 2.7.8.5). Catalysed by CDP-diacylglycerol---glycerol-3-phosphate 3-phosphatidyltransferase: SS50377_24573 (94298596).
CDP-diacylglycerol => 1-Phosphatidyl-D-myo-inositol. CDP-diacylglycerol + myo-Inositol <=> CMP + 1-Phosphatidyl-D-myo-inositol (R01802, EC 2.7.8.11). Catalysed by CDP-diacylglycerol--inositol 3-phosphatidyltransferase: SS50377_24884 (94298907).
1-Acyl-sn-glycero-3-phosphoglycerol => Phosphatidylglycerol. Acyl-CoA + 1-Acyl-sn-glycero-3-phosphoglycerol <=> CoA + Phosphatidylglycerol (R09036, EC 2.3.1.-). Catalysed by lysophosphatidylcholine acyltransferase / lyso-PAF acetyltransferase: SS50377_23159.
